A KEGG organism pathway
Organism: Lynx rufus (bobcat) (Eukaryotes > Animals > Mammals > Carnivora)
Genes are placed on KEGG's reference pathway by orthology. The organism may not use every step.

## Genes
- PRIM1 (124502135): DNA primase small subunit [K02684; EC 2.7.7.102]
- MCM5 (124502173): DNA replication licensing factor MCM5 [K02209; EC 5.6.2.3]
- POLE3 (124503292): DNA polymerase epsilon subunit 3 isoform X1 [K02326; EC 2.7.7.7]
- RNASEH1 (124503469): ribonuclease HI [K03469; EC 3.1.26.4]
- PCNA (124503991): proliferating cell nuclear antigen [K04802]
- POLE4 (124504191): DNA polymerase epsilon subunit 4 isoform X1 [K03506; EC 2.7.7.7]
- POLD4 (124505020): DNA polymerase delta subunit 4 [K03505]
- POLD3 (124505034): DNA polymerase delta subunit 3 isoform X1 [K03504]
- FEN1 (124505097): flap endonuclease 1 [K04799; EC 3.1.-.-]
- RNASEH2C (124505248): ribonuclease H2 subunit C [K10745]
- POLA2 (124505676): DNA polymerase alpha subunit B [K02321]
- DNA2 (124505834): DNA replication ATP-dependent helicase/nuclease Dna2 [K10742; EC 5.6.2.3, 3.1.-.-]
- MCM4 (124507636): DNA replication licensing factor MCM4 [K02212; EC 5.6.2.3]
- POLA1 (124509428): DNA polymerase alpha subunit A [K02320; EC 2.7.7.7]
- POLD1 (124510875): DNA polymerase delta catalytic subunit isoform X1 [K02327; EC 2.7.7.7]
- LIG1 (124510957): DNA ligase 1 isoform X1 [K10747; EC 6.5.1.1, 6.5.1.6, 6.5.1.7]
- RFC3 (124511491): replication factor C subunit 3 [K10756]
- RNASEH2B (124511888): ribonuclease H2 subunit B [K10744]
- POLE2 (124512221): DNA polymerase epsilon subunit 2 [K02325; EC 2.7.7.7]
- RPA1 (124512958): replication protein A 70 kDa DNA-binding subunit isoform X1 [K07466]
- RPA2 (124514113): replication protein A 32 kDa subunit isoform X1 [K10739]
- MCM6 (124515885): DNA replication licensing factor MCM6 [K02542; EC 5.6.2.3]
- RFC5 (124518204): replication factor C subunit 5 [K10756]
- MCM7 (124519202): DNA replication licensing factor MCM7 [K02210; EC 5.6.2.3]
- RFC2 (124519209): replication factor C subunit 2 [K10755]
- RFC1 (124519911): replication factor C subunit 1 [K10754]
- RNASEH2A (124523805): ribonuclease H2 subunit A [K10743; EC 3.1.26.4]
- SSBP1 (124524497): single-stranded DNA-binding protein, mitochondrial isoform X1 [K03111]
- MCM2 (124524662): DNA replication licensing factor MCM2 [K02540; EC 5.6.2.3]
- POLD2 (124524784): DNA polymerase delta subunit 2 [K02328]
- RPA3 (124524788): replication protein A 14 kDa subunit [K10740]
- RFC4 (124526309): replication factor C subunit 4 isoform X1 [K10755]
- POLE (124527821): DNA polymerase epsilon catalytic subunit A [K02324; EC 2.7.7.7]
- MCM3 (124528546): DNA replication licensing factor MCM3 [K02541; EC 5.6.2.3]
- PRIM2 (124528851): DNA primase large subunit [K02685]

Name of this pathway: DNA replication - Lynx rufus (bobcat)
KEGG pathway lruf03030
Class: Genetic Information Processing > Replication and repair

A complex network of interacting proteins and enzymes is required for DNA replication. Generally, DNA replication follows a multistep enzymatic pathway. At the DNA replication fork, a DNA helicase (DnaB or MCM complex) precedes the DNA synthetic machinery and unwinds the duplex parental DNA in cooperation with the SSB or RPA. On the leading strand, replication occurs continuously in a 5 to 3 direction, whereas on the lagging strand, DNA replication occurs discontinuously by synthesis and joining of short Okazaki fragments. In prokaryotes, the leading strand replication apparatus consists of a DNA polymerase (pol III core), a sliding clamp (beta), and a clamp loader (gamma delta complex). The DNA primase (DnaG) is needed to form RNA primers. Normally, during replication of the lagging-strand DNA template, an RNA primer is removed either by an RNase H or by the 5 to 3 exonuclease activity of DNA pol I, and the DNA ligase joins the Okazaki fragments. In eukaryotes, three DNA polymerases (alpha, delta, and epsilon) have been identified. DNA primase forms a permanent complex with DNA polymerase alpha. PCNA and RFC function as a clamp and a clamp loader. FEN 1 and RNase H1 remove the RNA from the Okazaki fragments and DNA ligase I joins the DNA.
